Pathway: Sulfur metabolism - Mycobacterium heckeshornense
KEGG pathway mhek00920
Organism: Mycobacterium heckeshornense (Prokaryotes > Bacteria > Actinomycetota > Mycobacterium)
Genes are placed on KEGG's reference pathway by orthology. The organism may not use every step.
Class: Metabolism > Energy metabolism

[Assimilatory sulfate reduction, sulfate => H2S (module M00176, complete in this genome)]
1) Sulfate <=> Adenylyl sulfate. ATP + Sulfate <=> Diphosphate + Adenylyl sulfate (R00529, EC 2.7.7.4). Catalysed by bifunctional enzyme CysN/CysC: JMUB5695_04303, cysN (JMUB5695_01658); sulfate adenylyltransferase subunit 2: JMUB5695_04304, JMUB5695_01657.
2) Adenylyl sulfate => 3'-Phosphoadenylyl sulfate. ATP + Adenylyl sulfate <=> ADP + 3'-Phosphoadenylyl sulfate (R00509, EC 2.7.1.25). Catalysed by bifunctional enzyme CysN/CysC: JMUB5695_04303, cysN.
3) 3'-Phosphoadenylyl sulfate => Sulfite. Thioredoxin + 3'-Phosphoadenylyl sulfate <=> Thioredoxin disulfide + Sulfite + Adenosine 3',5'-bisphosphate (R02021, EC 1.8.4.8). Catalysed by phosphoadenosine phosphosulfate reductase: cysH (JMUB5695_01970).
4) Sulfite <=> Hydrogen sulfide. Hydrogen sulfide + 3 NADP+ + 3 H2O <=> Sulfite + 3 NADPH + 3 H+ (R00858, EC 1.8.1.2). Catalysed by sulfite reductase (NADPH) flavoprotein alpha-component: napA (JMUB5695_04431). Alternatively: Hydrogen sulfide + 6 Oxidized ferredoxin + 3 H2O <=> Sulfite + 6 Reduced ferredoxin + 6 H+ (R00859, EC 1.8.7.1). Catalysed by sulfite reductase (ferredoxin): sir (JMUB5695_01971).

[Further reactions]
* O-Acetyl-L-serine + Hydrogen sulfide => L-Cysteine. O-Acetyl-L-serine + Hydrogen sulfide <=> L-Cysteine + Acetate (R00897, EC 2.5.1.47). Catalysed by cysteine synthase: JMUB5695_00348.
* 3'-Phosphoadenylyl sulfate => Adenylyl sulfate. 3'-Phosphoadenylyl sulfate + H2O <=> Adenylyl sulfate + Orthophosphate (R00508, EC 3.1.3.7). Catalysed by 3'(2'), 5'-bisphosphate nucleotidase: JMUB5695_01659, JMUB5695_02229; bifunctional oligoribonuclease and PAP phosphatase NrnA: JMUB5695_03227.
* O-Succinyl-L-homoserine + Hydrogen sulfide => Succinate + L-Homocysteine. O-Succinyl-L-homoserine + Hydrogen sulfide <=> L-Homocysteine + Succinate (R01288, EC 2.5.1.48, 2.5.1.-). Catalysed by cystathionine gamma-synthase: metB (JMUB5695_01318); O-succinylhomoserine sulfhydrylase: metZ (JMUB5695_04311).
* Methanethiol => Hydrogen sulfide. Methanethiol + Oxygen + H2O <=> Hydrogen sulfide + Formaldehyde + Hydrogen peroxide (R01851, EC 1.8.3.4). Catalysed by methanethiol oxidase: JMUB5695_04127.
* Methanethiol => Dimethyl sulfide. S-Adenosyl-L-methionine + Methanethiol <=> S-Adenosyl-L-homocysteine + Dimethyl sulfide (R11546, EC 2.1.1.334). Catalysed by methanethiol S-methyltransferase: JMUB5695_02124.
* Thiosulfate => Sulfite. Thiosulfate + Cyanide ion <=> Sulfite + Thiocyanate (R01931, EC 2.8.1.1). Catalysed by thiosulfate/3-mercaptopyruvate sulfurtransferase: cysA3 (JMUB5695_00649), sseB (JMUB5695_02350), sseA (JMUB5695_03689).
* L-Homoserine => O-Succinyl-L-homoserine. Succinyl-CoA + L-Homoserine <=> CoA + O-Succinyl-L-homoserine (R01777, EC 2.3.1.46). Catalysed by homoserine O-acetyltransferase/O-succinyltransferase: metX (JMUB5695_03749).
* Alkanesulfonate => Sulfite. Alkanesulfonate + Reduced FMN + Oxygen <=> Aldehyde + FMN + Sulfite + H2O (R07210, EC 1.14.14.5). Catalysed by FMN reductase: JMUB5695_00962.
* Methanesulfonic acid => Sulfite. Methanesulfonic acid + Reduced FMN + Oxygen <=> FMN + Sulfite + H2O + Formaldehyde (R10206, EC 1.14.14.34, 1.14.14.5). Catalysed by FMN reductase: JMUB5695_00962.

[Other genes on the map]
* subI (JMUB5695_01965): sulfate ABC transporter substrate-binding protein [K23163]
* cysT (JMUB5695_01966): sulfate ABC transporter permease subunit CysT [K02046]
* cysW (JMUB5695_01967): sulfate ABC transporter permease CysW [K02047]
* cysA (JMUB5695_01968): sulfate/thiosulfate import ATP-binding protein CysA [K02045; EC 7.3.2.3]
* JMUB5695_02895: hypothetical protein [K15553]
* cmpB (JMUB5695_02894): bicarbonate transport system permease protein CmpB [K15554]
* tauB (JMUB5695_02893): taurine import ATP-binding protein TauB [K15555; EC 7.6.2.14]

[Modules complete in this genome]
* Assimilatory sulfate reduction, sulfate => H2S (M00176)
